Pathway: Antigen processing and presentation - Acinonyx jubatus (cheetah)
KEGG pathway aju04612
Organism: Acinonyx jubatus (cheetah) (Eukaryotes > Animals > Mammals > Carnivora)
Derived from the reference map by orthology, which does not show that the pathway is active here.
Class: Organismal Systems > Immune system

Interactions and regulation (reference wiring, genes placed by orthology):
- Key: -> activation, -| inhibition, => induced expression, =| repressed expression, --- binding, -+- dissociation, ..> indirect effect, -/- lost interaction, ... state change.
- IFNG -> PSME1/PSME3/128313095 [PSME3]
- TNF -> PSME1/PSME3/128313095 [PSME3]
- TAPBP --- 106966627 [MHC1] group (106966627 [MHC1], 106966636 [MHC1], 106969978 [MHC1], 106975945 [MHC1], 106975947 [MHC1], 106984453 [MHC1], 128310960 [MHC1]); TAP1/TAP2
- 106966627 [MHC1] group ... 106966627 [MHC1] group
- 106966627 [MHC1] group -> KLRD1 group (KLRD1, 106965688 [KLRC1], 106965690 [KLRC1], 106965691 [KLRC1], 106965692 [KLRC1], 106965693 [KLRC1], 106965694 [KLRC1], 113597883 [KLRC1], 106980871 [KIR3DL])
- CD8A/CD8B --- 106966627 [MHC1] group
- LGMN -> CD74
- CD74 ... CD74
- CTSB group (CTSB, CTSS, 106971459 [CTSL], 106971460 [CTSL], 106971463 [CTSL], 106971464 [CTSL], 106971473 [CTSL], 106971474 [CTSL], 106971491 [CTSL], 113596115 [CTSL], 113596116 [CTSL]) -> CD74
- 106976069 [MHC2] group (106976069 [MHC2], 106976089 [MHC2], 106976119 [MHC2], 106976121 [MHC2], 106976122 [MHC2], 106976130 [MHC2], 106976131 [MHC2], 106988373 [MHC2], 106988545 [MHC2], 106989224 [MHC2], 113598914 [MHC2], 113598915 [MHC2]) -> CD74
- CD4 --- 106976069 [MHC2] group
- CIITA -> RFX5/RFXANK/RFXAP; CREB1; NFYA/NFYB/NFYC
- 106976069 [MHC2] group ... 106976069 [MHC2] group

Genes:
- CTSB (106975817): cathepsin B isoform X3 [K01363; EC 3.4.22.1]
- 106971459: LOW QUALITY PROTEIN: procathepsin L-like [K01365; EC 3.4.22.15]
- 106971460: procathepsin L-like [K01365; EC 3.4.22.15]
- 106971463: procathepsin L [K01365; EC 3.4.22.15]
- 106971464: procathepsin L-like isoform X1 [K01365; EC 3.4.22.15]
- 106971473: procathepsin L-like [K01365; EC 3.4.22.15]
- 106971474: procathepsin L-like [K01365; EC 3.4.22.15]
- 106971491: procathepsin L [K01365; EC 3.4.22.15]
- 113596115: procathepsin L-like isoform X2 [K01365; EC 3.4.22.15]
- 113596116: LOW QUALITY PROTEIN: procathepsin L-like [K01365; EC 3.4.22.15]
- CTSS (106979853): cathepsin S isoform X1 [K01368; EC 3.4.22.27]
- LGMN (106980834): legumain isoform X1 [K01369; EC 3.4.22.34]
- TNF (106983958): tumor necrosis factor superfamily, member 2 [K03156]
- 106969436: LOW QUALITY PROTEIN: heat shock cognate 71 kDa protein-like [K03283]
- HSPA8 (106976665): heat shock cognate 71 kDa protein [K03283]
- 106977935: LOW QUALITY PROTEIN: heat shock cognate 71 kDa protein-like [K03283]
- 106983502: heat shock 70 kDa protein 1 [K03283]
- 106983975: heat shock 70 kDa protein 1-like [K03283]
- 128315663: heat shock 70 kDa protein 1 [K03283]
- HSP90AB1 (106974012): heat shock protein HSP 90-beta [K04079]
- HSP90AA1 (106975969): heat shock protein HSP 90-alpha [K04079]
- IFNG (106966359): interferon gamma [K04687]
- TAP1 (106976125): antigen peptide transporter 1 [K05653; EC 7.4.2.14]
- TAP2 (106976128): antigen peptide transporter 2 [K05654; EC 7.4.2.14]
- CREB1 (106967098): cyclic AMP-responsive element-binding protein 1 isoform X3 [K05870]
- CD4 (106965350): T-cell surface glycoprotein CD4 isoform X2 [K06454]
- CD8A (106978153): T-cell surface glycoprotein CD8 alpha chain [K06458]
- CD8B (106978154): T-cell surface glycoprotein CD8 beta chain [K06459]
- CD74 (106985398): CD74 antigen [K06505]
- KLRD1 (106965721): natural killer cells antigen CD94 isoform X1 [K06516]
- 106965688: uncharacterized protein LOC106965688 [K06541]
- 106965690: NKG2-A/NKG2-B type II integral membrane protein-like isoform X2 [K06541]
- 106965691: NKG2-A/NKG2-B type II integral membrane protein-like isoform X1 [K06541]
- 106965692: NKG2-A/NKG2-B type II integral membrane protein-like isoform X1 [K06541]
- 106965693: NKG2-A/NKG2-B type II integral membrane protein-like [K06541]
- 106965694: NKG2-F type II integral membrane protein-like isoform X1 [K06541]
- 113597883: NKG2-A/NKG2-B type II integral membrane protein-like isoform X1 [K06541]
- PSME1 (106979469): proteasome activator subunit 1 (PA28 alpha) [K06696]
- PSME3 (106972621): proteasome activator complex subunit 3 isoform X2 [K06698]
- 128313095: proteasome activator complex subunit 3-like [K06698]
- 106966627: class I histocompatibility antigen, Gogo-B*0101 alpha chain-like isoform X1 [K06751]
- 106966636: LOW QUALITY PROTEIN: DLA class I histocompatibility antigen, A9/A9 alpha chain-like [K06751]
- 106969978: H-2 class I histocompatibility antigen, Q10 alpha chain-like isoform X1 [K06751]
- 106975945: class I histocompatibility antigen, Gogo-B*0103 alpha chain [K06751]
- 106975947: HLA class I histocompatibility antigen, alpha chain G-like isoform X1 [K06751]
- 106984453: class I histocompatibility antigen, Gogo-B*0103 alpha chain isoform X1 [K06751]
- 128310960: DLA class I histocompatibility antigen, A9/A9 alpha chain-like isoform X1 [K06751]
- 106976069: HLA class II histocompatibility antigen, DP alpha 1 chain [K06752]
- 106976089: HLA class II histocompatibility antigen, DP beta 1 chain [K06752]
- 106976119: HLA class II histocompatibility antigen, DO alpha chain [K06752]
- 106976121: HLA class II histocompatibility antigen, DM alpha chain [K06752]
- 106976122: HLA class II histocompatibility antigen, DM beta chain isoform X1 [K06752]
- 106976130: HLA class II histocompatibility antigen, DO beta chain-like isoform X3 [K06752]
- 106976131: DLA class II histocompatibility antigen, DR-1 beta chain [K06752]
- 106988373: DLA class II histocompatibility antigen, DR-1 beta chain [K06752]
- 106988545: DLA class II histocompatibility antigen, DR-1 beta chain [K06752]
- 106989224: HLA class II histocompatibility antigen, DR alpha chain [K06752]
- 113598914: HLA class II histocompatibility antigen, DR alpha chain-like [K06752]
- 113598915: HLA class II histocompatibility antigen, DR alpha chain-like [K06752]
- 106980871: LOW QUALITY PROTEIN: killer cell immunoglobulin-like receptor 3DL3 [K07980]
- CANX (106969845): calnexin isoform X2 [K08054]
- B2M (106968468): beta-2-microglobulin [K08055]
- PDIA3 (106968482): protein disulfide-isomerase A3 [K08056; EC 5.3.4.1]
- CALR (106986051): calreticulin [K08057]
- TAPBP (106976109): TAP binding protein (tapasin) [K08058]
- IFI30 (106969149): interferon, gamma-inducible protein 30 [K08059]
- CIITA (106989314): MHC class II transactivator isoform X1 [K08060; EC 2.7.11.1]
- RFX5 (106979587): regulatory factor X 5 [K08061]
- RFXANK (106969067): regulatory factor X-associated ankyrin-containing protein [K08062]
- RFXAP (106973843): regulatory factor X-associated protein [K08063]
- NFYA (106985424): nuclear transcription factor Y, alpha [K08064]
- NFYB (106971914): nuclear transcription Y subunit beta [K08065]
- NFYC (106988415): nuclear transcription factor Y, gamma [K08066]
- HSPA4 (106970683): heat shock 70kDa protein 4 [K09489]
- HSPA5 (106965381): endoplasmic reticulum chaperone BiP [K09490; EC 5.6.1.10]
- HSPA2 (106971332): heat shock-related 70 kDa protein 2 [K26598]
- TAPBPL (106965363): tapasin-related protein [K28445]
